Exchange and demand reactions in Nitratiruptor sp. SB155-2
Subsystem of KBase model GCF_000010325.1, a genome-scale metabolic model of Nitratiruptor sp. SB155-2. It holds 35 reactions.

Boundary reactions, extracellular space, leaves the system: Arsenate; CO2; L-Arginine; Ornithine; Nitrate; Hg2+; ocdca; Nitrite; Palmitate; Cd2+; Arsenite; Myristic acid; PPi; Pb.

Boundary reactions, extracellular space, both ways: Fe2+; Co2+; Mg; Zn2+; Mn2+; Cl-; fe3; D-Glucose; NH3; Na+; Phosphate; Ca2+; K+; O2; H+; H2O; Cu2+; Sulfate.

Boundary reactions, cytosol, leaves the system: glycogen(n-1); S-Adenosyl-4-methylthio-2-oxobutanoate; Biomass.